EMBL GEMs Rothia nasimurium PT 32: Exchange and demand reactions
Organism: Rothia nasimurium PT 32
142 reactions.

Boundary reactions, extracellular space, both ways: D-Glucose; H2O; H+; 2-Phosphoglycolate; L-Leucine; 3'-AMP; 3'-cmp; 3'-GMP; L-alanine-D-glutamate-meso-2,6-diaminoheptanedioate; 3'-UMP; 4-Aminobenzoate; L-Alanine; 4-Hydroxy-L-threonine; Chloride; L-alanine-D-glutamate-meso-2,6-diaminoheptanedioate-D-alanine; Dextrin; L-Arabinose; L Arabinitol; 4-Aminobutanoate; Acetoacetate; Acetaldehyde; Choline; N-Acetyl-D-mannosamine; Phosphate; Acetyl-cystine-bimane; Ammonium; Adenine; 2-Oxoglutarate; L-Malate; D-Alanyl-D-alanine; L-Asparagine; L-Cysteine; D-Alanine; Glycine; L-Serine; L-Threonine; L-Arginine; Cys-Gly; N-Acetyl-D-glucosamine(anhydrous)N-Acetylmuramic acid; D Arabinose; Fe3+; Arbutin; L-Lysine; Ornithine; L-Phenylalanine; Potassium; L-Proline; Beta-Alanine; Cellobiose; Methanol; Alpha Methyl D glucoside; Beta Methylglucoside; Bimane; Calcium; Catechol; Magnesium; Mn2+; Co2+; Zinc; Succinate; CO2; L-Carnitine; Cu2+; O2; L-Glutamate; Diacetyl; 2-3-dihydroxybenzoylserine trimer-Fe-III; D-Lactate; D-Serine; Ethanolamine; Fe2+; Enterochelin; Fe-enterobactin; Folate; D-Fructose; Fumarate; Sn-Glycero-3-phosphoethanolamine; Glycerophosphoglycerol; D-Galactose; D-Glucosamine; D-Glucuronate; Glycerol 3-phosphate; D-Glyceraldehyde; Glycine betaine; Glycolate; Glycerol; Guanine; Hydrogen sulfide; Protoheme; Hexanesulfonate; L-Histidine; 4-Hydroxyphenylacetate; Hydroquinone; Hypoxanthine; Hexanoate (n-C6:0); Taurine; L-Isoleucine; Myo-Inositol; Lactose; L-Lactate; Maltoheptaose; D-Mannose; Two linked disacharide pentapeptide murein units (uncrosslinked, middle of chain); Two disacharide linked murein units, pentapeptide crosslinked tetrapeptide (A2pm->D-ala) (middle of chain); Two disacharide linked murein units, pentapeptide corsslinked tripeptide (A2pm->A2pm) (middle of chain); Three linked disacharide pentapeptide murein units (uncrosslinked, middle of chain); Three disacharide linked murein units (pentapeptide crosslinked tetrapeptide (A2pm->D-ala) tetrapeptide corsslinked tetrapeptide (A2pm->D-ala)) (middle of chain); Melibiose; L-Methionine; D-Mannitol; Undecaprenyl-diphospho-N-acetylmuramoyl-(N-acetylglucosamine)-L-ala-D-glu-meso-2,6-diaminopimeloyl-D-ala-D-ala; Undecaprenyl diphosphate; Methanesulfonate; NMN; Nitrite; UMP; N Ribosylnicotinamide C11H15N2O5; Nitrate; Nitric oxide; Undecaprenyl diphosphate galactose-rhamnose-mannose-abequose-acetyl; Phenylacetic acid; (R)-Pantothenate; Propionate (n-C3:0); Putrescine; Sulfate; L-Tryptophan; L-Tyrosine; L-Valine; Raffinose; Spermidine; Urea; D-Ribose; Salmochelin-S4; D-Sorbitol; Shikimate; Sucrose; Thiamin; Trehalose; Uracil; Xanthosine.

Boundary reactions, cytosol, leaves the system: 4-hydroxy-5-methyl-3(2H)-furanone; Siroheme.